One subsystem of Mesotoga_infera (FreilichLab/Supplementary_methanogenesis), a genome-scale metabolic model of Mesotoga infera: 3 reactions and 2 genes.
The model file names no subsystems; reactions are grouped by the subsystem or pathway that their identifiers have in BiGG, VMH, KEGG or MetaCyc, so a group may be only a fragment of its pathway.

1. rxn02527, EC 1.1.1.-
   NADH + H+ + Butanal <=> n-Butanol + NAD  (cytosol_0)
   Genes: fig_6666666_929605_peg_1214

2. Acetoin racemase, EC 5.1.2.4
   ACTN <=> (S)-Acetoin  (cytosol_0)
   Genes: fig_6666666_929605_peg_390

3. Reaction Added from: gene association: original name:Butanoyl-CoA:acetate CoA-transferase added from:Kosmotoga_SEED_model, EC 2.8.3.8
   Butyryl-CoA + Acetate <=> Butyrate + Acetyl-CoA  (cytosol_0)

Genes: fig_6666666_929605_peg_1214, fig_6666666_929605_peg_390

Subsystem: Butanoate metabolism